Glycerophospholipid metabolism in Gemmobacter caeni

Class: Membrane lipid metabolism. Proteins placed by automatic annotation (unreviewed entries).

Member: glycerol-3-phosphate dehydrogenase [NAD(P)(+)] (EC 1.1.1.94); glycerol-3-phosphate dehydrogenase (NAD(+)) (EC 1.1.1.8). Genes: gpsA (C8N34_12628, A0A2T6AFW2)
  sn-glycerol 3-phosphate + NAD(+) = dihydroxyacetone phosphate + NADH + H(+) [RHEA:11092]
  sn-glycerol 3-phosphate + NADP(+) = dihydroxyacetone phosphate + NADPH + H(+) [RHEA:11096]
